AGORA2 Bacteroides thetaiotaomicron ERR2221264: Arginine and proline metabolism
Organism: Bacteroides thetaiotaomicron ERR2221264
21 reactions and 18 genes.

1. 5-deoxyadenosine nuclosidase
   5-Deoxyadenosine + Water -> 5-deoxyribose + Adenine  (cytosol)

2. acetylglutamate kinase, EC 2.7.2.8
   N-acetyl-L-glutamate(2-) + ATP -> N-acetyl-L-gamma-glutamyl phosphate(3-) + ADP  (cytosol)
   Genes: ERR2221264.contigs.RAST.CDS.2730

3. N-acetylornithine carbamoyltransferase, EC 2.1.3.9
   N(2)-acetyl-L-ornithine + Carbamoyl phosphate -> N-Acetyl-L-citrulline + hydrogenphosphate  (cytosol)
   Genes: ERR2221264.contigs.RAST.CDS.1348

4. acetylornithine transaminase, EC 2.6.1.11
   N(2)-acetyl-L-ornithine + 2-Oxoglutarate <-> 2-acetamido-5-oxopentanoate + L-glutamate  (cytosol)
   Genes: ERR2221264.contigs.RAST.CDS.883

5. glutamate 5-kinase, EC 2.7.2.11
   ATP + L-glutamate -> ADP + L-Glutamate 5-phosphate  (cytosol)
   Genes: ERR2221264.contigs.RAST.CDS.1350

6. Glutamate-5-semialdehyde dehydrogenase, reversible, EC 1.2.1.41
   L-Glutamate 5-phosphate + proton + Nicotinamide adenine dinucleotide phosphate - reduced <-> L-Glutamate 5-semialdehyde + Nicotinamide adenine dinucleotide phosphate + hydrogenphosphate  (cytosol)
   Genes: ERR2221264.contigs.RAST.CDS.1349

7. Adenosylmethionine Decarboxylase, EC 4.1.1.50
   S-Adenosyl-L-methionine + proton -> S-Adenosylmethioninamine + Carbon dioxide  (cytosol)

8. amidase, EC 3.5.1.4
   4-Guanidinobutanamide + Water -> 4-Guanidinobutanoate + Ammonium  (cytosol)
   Genes: ERR2221264.contigs.RAST.CDS.582

9. amidase, EC 3.5.1.4
   Water + 2-Phenylacetamide -> Ammonium + phenylacetate  (cytosol)
   Genes: ERR2221264.contigs.RAST.CDS.582

10. amidase, EC 3.5.1.4
   Acetamide + Water -> Acetate + Ammonium  (cytosol)
   Genes: ERR2221264.contigs.RAST.CDS.582

11. amidase, EC 3.5.1.4
   Acrylamide + Water -> acrylate + Ammonium  (cytosol)
   Genes: ERR2221264.contigs.RAST.CDS.582

12. arginine decarboxylase, EC 4.1.1.19
   L-arginine + proton -> agmatinium(2+) + Carbon dioxide  (cytosol)
   Genes: ERR2221264.contigs.RAST.CDS.2729

13. Agmantine deiminase, EC 3.5.3.12
   agmatinium(2+) + Water -> N-Carbamoylputrescine + Ammonium  (cytosol)
   Genes: ERR2221264.contigs.RAST.CDS.583

14. agmatinase, EC 3.5.3.11
   agmatinium(2+) + Water -> Putrescine + Urea  (cytosol)

15. L-Erythro-4-Hydroxyglutamate:2-Oxoglutarate Aminotransferase, EC 2.6.1.1
   2-Oxoglutarate + erythro-4-hydroxy-L-glutamate(1-) -> 4-hydroxy-2-oxoglutarate(2-) + L-glutamate  (cytosol)
   Genes: ERR2221264.contigs.RAST.CDS.4067 or ERR2221264.contigs.RAST.CDS.2711 or ERR2221264.contigs.RAST.CDS.4927 or ERR2221264.contigs.RAST.CDS.2515 or ERR2221264.contigs.RAST.CDS.1985

16. 2-dehydro-3-deoxy-phosphogluconate aldolase, EC 4.1.2.14
   4-hydroxy-2-oxoglutarate(2-) <-> glyoxylate + Pyruvate  (cytosol)
   Genes: ERR2221264.contigs.RAST.CDS.2182 and ERR2221264.contigs.RAST.CDS.2182

17. methylthioadenosine nucleosidase, EC 3.2.2.16
   5-Methylthioadenosine + Water -> 5-Methylthio-D-ribose + Adenine  (cytosol)
   Genes: ERR2221264.contigs.RAST.CDS.3502 and ERR2221264.contigs.RAST.CDS.3502

18. L-ProlineNADP+ 5-oxidoreductase, EC 1.5.1.2
   Nicotinamide adenine dinucleotide phosphate + L-proline <-> 1-Pyrroline-5-carboxylate + 2 proton + Nicotinamide adenine dinucleotide phosphate - reduced  (cytosol)
   Genes: ERR2221264.contigs.RAST.CDS.1733 or ERR2221264.contigs.RAST.CDS.884

19. L-ProlineNAD+ 5-Oxidoreductase, EC 1.5.1.2, 1.5.99.8
   Nicotinamide adenine dinucleotide + L-proline -> 1-Pyrroline-5-carboxylate + 2 proton + Nicotinamide adenine dinucleotide - reduced  (cytosol)
   Genes: ERR2221264.contigs.RAST.CDS.884 or ERR2221264.contigs.RAST.CDS.1733

20. Proline Dehydrogenase, EC 1.5.-.-, 1.5.99.8
   Flavin adenine dinucleotide oxidized + L-proline -> 1-Pyrroline-5-carboxylate + Flavin adenine dinucleotide reduced + proton  (cytosol)
   Genes: ERR2221264.contigs.RAST.CDS.4377

21. Proline dehydrogenase (trans-4-Hydroxy-L-proline), EC 1.5.99.8
   trans-4-hydroxy-L-proline + Flavin adenine dinucleotide oxidized <-> L-1-Pyrroline-3-hydroxy-5-carboxylate + Flavin adenine dinucleotide reduced + proton  (cytosol)
   Genes: ERR2221264.contigs.RAST.CDS.4377